Organism: Kribbella qitaiheensis. Proteins placed by automatic annotation (unreviewed entries).

Other members. Genes: F1D05_36500 (A0A7G6X831)

Pathway: mycobactin biosynthesis (siderophore biosynthesis) in Kribbella qitaiheensis.
